L-arginine biosynthesis in Natronorubrum sediminis

Class: Amino-acid biosynthesis. Proteins placed by automatic annotation (unreviewed entries).

Sub-pathway: carbamoyl phosphate from bicarbonate
Step 1 of 1: carbamoyl-phosphate synthase (glutamine-hydrolyzing) (EC 6.3.5.5). Genes: carA (SAMN04487967_0888, A0A1H6FR53)
  hydrogencarbonate + L-glutamine + 2 ATP + H2O = carbamoyl phosphate + L-glutamate + 2 ADP + phosphate + 2 H(+) [RHEA:18633]
  L-glutamine + H2O = L-glutamate + NH4(+) [RHEA:15889]
Step 1 of 1: carbamoyl-phosphate synthase (glutamine-hydrolyzing) (EC 6.3.5.5); carbamoyl-phosphate synthase (ammonia) (EC 6.3.4.16). Genes: carB (SAMN04487967_1040, A0A1H6FPW3)
  hydrogencarbonate + L-glutamine + 2 ATP + H2O = carbamoyl phosphate + L-glutamate + 2 ADP + phosphate + 2 H(+) [RHEA:18633]
  hydrogencarbonate + NH4(+) + 2 ATP = carbamoyl phosphate + 2 ADP + phosphate + 2 H(+) [RHEA:18029]

Sub-pathway: L-arginine from L-ornithine and carbamoyl phosphate
Step 2 of 3: argininosuccinate synthase (EC 6.3.4.5). Genes: argG (SAMN04487967_2929, A0A1H6G1R3)
  L-citrulline + L-aspartate + ATP = 2-(N(omega)-L-arginino)succinate + AMP + diphosphate + H(+) [RHEA:10932]
Step 3 of 3: argininosuccinate lyase (EC 4.3.2.1). Genes: argH (SAMN04487967_2928, A0A1H6G4W8)
  2-(N(omega)-L-arginino)succinate = fumarate + L-arginine [RHEA:24020]

Not placed at a step:
Member: [amino-group carrier protein]-6-phospho-L-2-aminoadipate reductase (EC 1.2.1.103); [amino-group carrier protein]-5-phospho-L-glutamate reductase (EC 1.2.1.106). Genes: lysY (SAMN04487967_2925, A0A1H6G1U4)
  [amino-group carrier protein]-C-terminal-N-(1-carboxy-5-oxopentan-1-yl)-L-glutamine + phosphate + NADP(+) = [amino-group carrier protein]-C-terminal-N-(1-carboxy-5-phosphooxy-5-oxopentan-1-yl)-L-glutamine + NADPH + H(+) [RHEA:41948]
  [amino-group carrier protein]-C-terminal-gamma-(L-glutamyl-5-semialdehyde)-L-glutamate + phosphate + NADP(+) = [amino-group carrier protein]-C-terminal-gamma-(5-phospho-L-glutamyl)-L-glutamate + NADPH + H(+) [RHEA:52668]
Member: [amino-group carrier protein]-L-glutamate 6-kinase (EC 2.7.2.19); [amino-group carrier protein]-L-2-aminoadipate 6-kinase (EC 2.7.2.17). Genes: lysZ (SAMN04487967_2924, A0A1H6G1R5)
  [amino-group carrier protein]-C-terminal-gamma-(L-glutamyl)-L-glutamate + ATP = [amino-group carrier protein]-C-terminal-gamma-(5-phospho-L-glutamyl)-L-glutamate + ADP [RHEA:52632]
  [amino-group carrier protein]-C-terminal-N-(1,4-dicarboxybutan-1-yl)-L-glutamine + ATP = [amino-group carrier protein]-C-terminal-N-(1-carboxy-5-phosphooxy-5-oxopentan-1-yl)-L-glutamine + ADP [RHEA:41944]
Member: [amino group carrier protein]-ornithine hydrolase (EC 3.5.1.132); [amino group carrier protein]-lysine hydrolase (EC 3.5.1.130). Genes: lysK (SAMN04487967_2922, A0A1H6G4V6)
  [amino-group carrier protein]-C-terminal-gamma-(L-ornithyl)-L-glutamate + H2O = [amino-group carrier protein]-C-terminal-L-glutamate + L-ornithine [RHEA:52676]
  [amino-group carrier protein]-C-terminal-gamma-(L-lysyl)-L-glutamate + H2O = [amino-group carrier protein]-C-terminal-L-glutamate + L-lysine [RHEA:48684]
